Pathway: Fructose and mannose metabolism - Helcobacillus massiliensis
KEGG pathway hmm00051
Organism: Helcobacillus massiliensis (Prokaryotes > Bacteria > Actinomycetota > Helcobacillus)
Derived from the reference map by orthology, which does not show that the pathway is active here.
Only part of this genome's gene assignments is listed here.
Class: Metabolism > Carbohydrate metabolism

[GDP-Man biosynthesis, Fru-6P => GDP-Man (module M01000, complete in this genome)]
1. D-Fructose 6-phosphate <=> D-Mannose 6-phosphate. D-Mannose 6-phosphate <=> D-Fructose 6-phosphate (R00772, EC 5.3.1.8). Catalysed by mannose-6-phosphate isomerase: manA (R3I40_11055).
2. D-Mannose 6-phosphate <=> D-Mannose 1-phosphate (R01818, EC 5.4.2.8). Catalysed by phosphomannomutase: R3I40_02380, R3I40_02605.
3. D-Mannose 1-phosphate => GDP-mannose. GTP + D-Mannose 1-phosphate <=> Diphosphate + GDP-mannose (R00885, EC 2.7.7.13). Catalysed by mannose-1-phosphate guanylyltransferase: R3I40_02330.

[Further reactions]
D-Fructose => D-Fructose 6-phosphate. ATP + D-Fructose <=> ADP + D-Fructose 6-phosphate (R00760, EC 2.7.1.4). Catalysed by fructokinase: R3I40_07150.
D-Fructose 6-phosphate => D-Fructose 1,6-bisphosphate. ATP + D-Fructose 6-phosphate <=> ADP + D-Fructose 1,6-bisphosphate (R00756, EC 2.7.1.11). Catalysed by ATP-dependent phosphofructokinase / diphosphate-dependent phosphofructokinase: R3I40_06880.
D-Fructose 6-phosphate <=> D-Fructose 1,6-bisphosphate. Diphosphate + D-Fructose 6-phosphate <=> Orthophosphate + D-Fructose 1,6-bisphosphate (R00764, EC 2.7.1.90). Catalysed by diphosphate-dependent phosphofructokinase: R3I40_03105; ATP-dependent phosphofructokinase / diphosphate-dependent phosphofructokinase: R3I40_06880.
D-Fructose 1,6-bisphosphate <=> D-Glyceraldehyde 3-phosphate. D-Fructose 1,6-bisphosphate <=> Glycerone phosphate + D-Glyceraldehyde 3-phosphate (R01068, EC 4.1.2.13). Catalysed by fructose-bisphosphate aldolase, class II: fbaA (R3I40_00405).
D-Glyceraldehyde 3-phosphate <=> Glycerone phosphate (R01015, EC 5.3.1.1). Catalysed by triosephosphate isomerase (TIM): tpiA (R3I40_04690).
D-Fructose 1-phosphate <=> Glycerone phosphate + D-Glyceraldehyde (R02568, EC 4.1.2.13). Catalysed by fructose-bisphosphate aldolase, class II: fbaA.
alpha-D-Glucose <=> D-Fructose (R00878, EC 5.3.1.5). Catalysed by xylose isomerase: xylA (R3I40_03195).
D-Allose 6-phosphate <=> D-Allulose 6-phosphate (R09030, EC 5.3.1.6). Catalysed by ribose 5-phosphate isomerase B: R3I40_06600, R3I40_09180.
D-Mannitol 1-phosphate <=> D-Fructose 6-phosphate. D-Mannitol 1-phosphate + NAD+ <=> D-Fructose 6-phosphate + NADH + H+ (R00758, EC 1.1.1.17). Catalysed by mannitol-1-phosphate 5-dehydrogenase: R3I40_09255.
Mannitol <=> D-Fructose. Mannitol + NAD+ <=> D-Fructose + NADH + H+ (R00868, EC 1.1.1.67). Catalysed by mannitol 2-dehydrogenase: R3I40_09155.
Mannitol => D-Mannitol 1-phosphate. Protein N(pi)-phospho-L-histidine + Mannitol <=> Protein histidine + D-Mannitol 1-phosphate (R02704, EC 2.7.1.197). Catalysed by mannitol PTS system EIICBA or EIICB component: R3I40_09250.

[Modules complete in this genome]
GDP-Man biosynthesis, Fru-6P => GDP-Man (M01000)
